Lipid metabolism > sphingolipid biosynthesis > delta-8 sphingolipid desaturase (SLD)
Triticum dicoccoides, MapMan bin assignment (PLAZA 5.0)

Identifier: 5.4.10
Parent bin: Lipid metabolism > sphingolipid biosynthesis

Genes assigned to this bin (2):
- LOC119308865 (delta(8)-fatty-acid desaturase 2-like)
- LOC119301325 (delta(8)-fatty-acid desaturase 2-like)
